Lipopolysaccharide Biosynthesis / Recycling in Thermogladius calderae 1633
Subsystem of KBase model GCF_000264495.1, a genome-scale metabolic model of Thermogladius calderae 1633. It holds 10 reactions.
The model file names no subsystems; reactions are grouped by the subsystem or pathway that their identifiers have in BiGG, VMH, KEGG or MetaCyc, so a group may be only a fragment of its pathway.

1. LPS heptose kinase I (LPS core synthesis) (rxn08708_c0)
   ATP + heptosyl-heptosyl-kdo2-lipidA -> ADP + 4 H+ + phospho-heptosyl-heptosyl-kdo2-lipidA  (cytosol)

2. heptosyltransferase III (LPS core synthesis) (rxn08712_c0)
   ADP-L-glycero-D-manno-heptose + phospho-heptosyl-heptosyl-kdo2-lipidA -> ADP + heptosyl-phospho-heptosyl-heptosyl-kdo2-lipidA  (cytosol)

3. LPS heptose kinase II (LPS core synthesis) (rxn08709_c0)
   ATP + heptosyl-phospho-heptosyl-heptosyl-kdo2-lipidA -> ADP + H+ + phospho-heptosyl-phospho-heptosyl-heptosyl-kdo2-lipidA  (cytosol)

4. 3-deoxy-D-manno-octulosonic acid transferase III (LPS core biosynthesis) (rxn08954_c0)
   CMP-KDO + phospho-heptosyl-phospho-heptosyl-heptosyl-kdo2-lipidA -> CMP + H+ + kdo-phospho-heptosyl-phospho-heptosyl-heptosyl-kdo2-lipidA  (cytosol)

5. rhamnosyltransferase I (LPS core biosynthesis) (rxn09225_c0)
   4 H+ + dTDP-rhamnose + kdo-phospho-heptosyl-phospho-heptosyl-heptosyl-kdo2-lipidA -> dTDP + inner core oligosaccharide lipid A  (cytosol)

6. glucosyltransferase I (LPS core synthesis) (rxn08618_c0)
   UDP-glucose + inner core oligosaccharide lipid A -> UDP + 4 H+ + glucosyl-inner core oligosaccharide lipid A  (cytosol)

7. galactosyltransferase I (LPS core synthesis) (rxn08583_c0)
   UDP-glucose + glucosyl-inner core oligosaccharide lipid A -> UDP + galactosyl-glucosyl-inner core oligosaccharide lipid A  (cytosol)

8. glucosyltransferase II (LPS core synthesis) (rxn08619_c0)
   UDP-glucose + galactosyl-glucosyl-inner core oligosaccharide lipid A -> UDP + glucosyl-galactosyl-glucosyl-inner core oligosaccharide lipid A  (cytosol)

9. glucosyltransferase III (LPS core synthesis) (rxn08620_c0)
   UDP-glucose + glucosyl-galactosyl-glucosyl-inner core oligosaccharide lipid A -> UDP + glucosyl-glucosyl-galactosyl-glucosyl-inner core oligosaccharide lipid A  (cytosol)

10. heptosyltransferase IV (LPS core synthesis) (rxn08713_c0)
   ADP-L-glycero-D-manno-heptose + glucosyl-glucosyl-galactosyl-glucosyl-inner core oligosaccharide lipid A -> ADP + core oligosaccharide lipid A  (cytosol)